A KEGG organism pathway
Organism: Hermetia illucens (black soldier fly) (Eukaryotes > Animals > Insects > Diptera)
Genes are placed on KEGG's reference pathway by orthology. The organism may not use every step.

[Genes]
* Roc1a (119656903): RING-box protein 1A [K03868; EC 2.3.2.32]
* Cul4 (119661535): cullin-4A [K10609]
* pic (119659697): DNA damage-binding protein 1 [K10610]
* 119656608: UV excision repair protein RAD23 homolog A-like [K10839]
* Rad23 (119660809): UV excision repair protein RAD23 homolog A [K10839]
* RpII215 (119660710): DNA-directed RNA polymerase II subunit RPB1 [K03006; EC 2.7.7.6]
* 119661681: DNA-directed RNA polymerase II subunit RPB1-like isoform X1 [K03006; EC 2.7.7.6]
* RpII140 (119660227): DNA-directed RNA polymerase II subunit RPB2 [K03010; EC 2.7.7.6]
* 119660228: DNA-directed RNA polymerase II subunit RPB2-like [K03010; EC 2.7.7.6]
* RpII33 (119655479): DNA-directed RNA polymerase II subunit RPB3 [K03011]
* Ada2a (119660413): transcriptional adapter 2A [K03012]
* Polr2D (119660416): DNA-directed RNA polymerase II subunit Rpb4 [K03012]
* Rpb5 (119657831): DNA-directed RNA polymerases I, II, and III subunit RPABC1 [K03013]
* RpII18 (119648190): DNA-directed RNA polymerases I, II, and III subunit RPABC2 [K03014]
* Rpb7 (119658950): DNA-directed RNA polymerase II subunit RPB7 [K03015]
* Rpb8 (119648838): DNA-directed RNA polymerases I, II, and III subunit RPABC3 [K03016]
* RpII15 (119654054): DNA-directed RNA polymerase II subunit RPB9 [K03017]
* Rpb10 (119649933): DNA-directed RNA polymerases I, II, and III subunit RPABC5 [K03007]
* Rpb12 (119655370): DNA-directed RNA polymerases I, II, and III subunit RPABC4 [K03009]
* Rpb11 (119660997): DNA-directed RNA polymerase II subunit RPB11 [K03008]
* Polr2M (119658908): uncharacterized protein LOC119658908 [K21987]
* Cdk7 (119653508): cyclin-dependent kinase 7 [K02202; EC 2.7.11.22, 2.7.11.23]
* Mat1 (119659756): CDK-activating kinase assembly factor MAT1 [K10842]
* CycH (119659581): cyclin-H [K06634]
* hay (119648856): general transcription and DNA repair factor IIH helicase subunit XPB [K10843; EC 5.6.2.4]
* Xpd (119655998): general transcription and DNA repair factor IIH helicase subunit XPD [K10844; EC 5.6.2.3]
* Tfb5 (119661774): general transcription factor IIH subunit 5 [K10845]
* Tfb1 (119649202): general transcription factor IIH subunit 1 [K03141]
* Ssl1 (119650091): general transcription factor IIH subunit 2 [K03142]
* Tfb4 (119659245): general transcription factor IIH subunit 3 [K03143]
* mrn (119649428): general transcription factor IIH subunit 4 [K03144]
* Xpac (119655862): DNA repair protein complementing XP-A cells homolog [K10847]
* RpA-70 (119660116): replication protein A 70 kDa DNA-binding subunit [K07466]
* RPA2 (119651327): replication protein A 32 kDa subunit isoform X1 [K10739]
* RPA3 (119661552): uncharacterized protein LOC119661552 [K10740]
* mei-9 (119655838): DNA repair endonuclease XPF [K10848; EC 3.1.-.-]
* Ercc1 (119657279): DNA excision repair protein ERCC-1 [K10849]
* PolD1 (119649677): DNA polymerase delta catalytic subunit [K02327; EC 2.7.7.7]
* PolD2 (119651640): DNA polymerase delta subunit 2 isoform X1 [K02328]
* DNApol-epsilon255 (119656537): DNA polymerase epsilon catalytic subunit 1 [K02324; EC 2.7.7.7]
* DNApol-epsilon58 (119658819): DNA polymerase epsilon subunit 2 [K02325; EC 2.7.7.7]
* Chrac-14 (119653673): DNA polymerase epsilon subunit 3 [K02326; EC 2.7.7.7]
* PCNA (119651156): proliferating cell nuclear antigen [K04802]
* Gnf1 (119660189): replication factor C subunit 1 [K10754]
* RfC4 (119648645): replication factor C subunit 2 [K10755]
* 119659798: replication factor C subunit 4 [K10755]
* RfC38 (119656818): replication factor C subunit 3 [K10756]
* RfC3 (119657315): replication factor C subunit 5 [K10756]
* DNAlig1 (119657883): DNA ligase 1 isoform X1 [K10747; EC 6.5.1.1, 6.5.1.6, 6.5.1.7]

The pathway described above: Nucleotide excision repair - Hermetia illucens (black soldier fly)
KEGG pathway his03420
Class: Genetic Information Processing > Replication and repair
